MapMan bin: RNA processing > pre-mRNA splicing > U2-type-intron-specific major spliceosome > U2 small nuclear ribonucleoprotein particle (snRNP) > pre-mRNA splicing factor (SPF30)
Species: Gossypium hirsutum
Database: MapMan bin assignment (PLAZA 5.0)
Identifier: 16.2.1.2.6
Parent bin: RNA processing > pre-mRNA splicing > U2-type-intron-specific major spliceosome > U2 small nuclear ribonucleoprotein particle (snRNP)

Genes assigned to this bin (2):
- Gohir.D06G122800
- Gohir.A06G115800
